# Commd7
Organism: Rattus norvegicus (translated from human by orthology)
Identifier: A0A8I6G9W5

Regulation collected from pathway and interaction resources:
Foxp3 regulates transcription of Commd7 [HTRIdb; PMID 20554955]
Binding partners, no direction known: Ccdc22 [HINT, IntAct; PMID 23563313, 33961781, 35271311, 37172566, 38459129]; Ccdc93 [HINT, IntAct; PMID 25355947, 35271311, 37172566, 38459129]